# Vesicle trafficking > post-Golgi trafficking > vesicle tethering > Golgin-mediated tethering > golgin (GC6)

Organism: Vanilla planifolia
Source: MapMan bin assignment (PLAZA 5.0)

Genes assigned to this bin (2):
- HPP92_017154
- HPP92_017150

Identifier: 22.3.4.10.7
Parent bin: Vesicle trafficking > post-Golgi trafficking > vesicle tethering > Golgin-mediated tethering
